D-tagatose 6-phosphate degradation in Halalkalibacter krulwichiae

Class: Carbohydrate metabolism. Proteins placed by automatic annotation (unreviewed entries).

Sub-pathway: D-glyceraldehyde 3-phosphate and glycerone phosphate from D-tagatose 6-phosphate
Step 1 of 2: tagatose-6-phosphate kinase (EC 2.7.1.144). Genes: lacC (BkAM31D_03305, A0A1X9M8G2)
  D-tagatofuranose 6-phosphate + ATP = D-tagatofuranose 1,6-bisphosphate + ADP + H(+) [RHEA:12420]
